Organism: Pedobacter endophyticus. Proteins placed by automatic annotation (unreviewed entries).

Sub-pathway: AMP from ADP
Step 1 of 1: adenylate kinase (EC 2.7.4.3). Genes: adk (IZT61_07920, A0A7S9L2A7)
  AMP + ATP = 2 ADP [RHEA:12973]

Pathway: AMP biosynthesis via salvage pathway (purine metabolism) in Pedobacter endophyticus.
